A KEGG organism pathway
Organism: Parabacteroides faecis (Prokaryotes > Bacteria > Bacteroidota > Parabacteroides)
The steps and any description are KEGG's general ones. This genome's genes are matched to them by orthology.

## Genes
- rpsA (NXY11_24720): 30S ribosomal protein S1 [K02945]
- rpsB (NXY11_17885): 30S ribosomal protein S2 [K02967]
- rpsC (NXY11_26030): 30S ribosomal protein S3 [K02982]
- rpsD (NXY11_26130): 30S ribosomal protein S4 [K02986]
- rpsE (NXY11_26085): 30S ribosomal protein S5 [K02988]
- rpsF (NXY11_26835): 30S ribosomal protein S6 [K02990]
- rpsG (NXY11_25985): 30S ribosomal protein S7 [K02992]
- rpsH (NXY11_26070): 30S ribosomal protein S8 [K02994]
- rpsI (NXY11_17890): 30S ribosomal protein S9 [K02996]
- rpsJ (NXY11_25995): 30S ribosomal protein S10 [K02946]
- rpsK (NXY11_26125): 30S ribosomal protein S11 [K02948]
- rpsL (NXY11_25980): 30S ribosomal protein S12 [K02950]
- rpsM (NXY11_26120): 30S ribosomal protein S13 [K02952]
- rpsN (NXY11_26065): 30S ribosomal protein S14 [K02954]
- rpsO (NXY11_19975): 30S ribosomal protein S15 [K02956]
- NXY11_04170: 30S ribosomal protein S16 [K02959]
- rpsQ (NXY11_26045): 30S ribosomal protein S17 [K02961]
- rpsR (NXY11_26840): 30S ribosomal protein S18 [K02963]
- rpsS (NXY11_26020): 30S ribosomal protein S19 [K02965]
- rpsT (NXY11_17465): 30S ribosomal protein S20 [K02968]
- rpsU (NXY11_26700): 30S ribosomal protein S21 [K02970]
- rplA (NXY11_26760): 50S ribosomal protein L1 [K02863]
- rplB (NXY11_26015): 50S ribosomal protein L2 [K02886]
- rplC (NXY11_26000): 50S ribosomal protein L3 [K02906]
- rplD (NXY11_26005): 50S ribosomal protein L4 [K02926]
- rplE (NXY11_26060): 50S ribosomal protein L5 [K02931]
- rplF (NXY11_26075): 50S ribosomal protein L6 [K02933]
- rplL (NXY11_26770): 50S ribosomal protein L7/L12 [K02935]
- rplI (NXY11_26845): 50S ribosomal protein L9 [K02939]
- rplJ (NXY11_26765): 50S ribosomal protein L10 [K02864]
- rplK (NXY11_26755): 50S ribosomal protein L11 [K02867]
- rplM (NXY11_17895): 50S ribosomal protein L13 [K02871]
- rplN (NXY11_26050): 50S ribosomal protein L14 [K02874]
- rplO (NXY11_26095): 50S ribosomal protein L15 [K02876]
- rplP (NXY11_26035): 50S ribosomal protein L16 [K02878]
- rplQ (NXY11_26140): 50S ribosomal protein L17 [K02879]
- rplR (NXY11_26080): 50S ribosomal protein L18 [K02881]
- rplS (NXY11_26200): 50S ribosomal protein L19 [K02884]
- rplT (NXY11_06745): 50S ribosomal protein L20 [K02887]
- rplU (NXY11_02630): 50S ribosomal protein L21 [K02888]
- rplV (NXY11_26025): 50S ribosomal protein L22 [K02890]
- rplW (NXY11_26010): 50S ribosomal protein L23 [K02892]
- rplX (NXY11_26055): 50S ribosomal protein L24 [K02895]
- NXY11_13550: 50S ribosomal protein L25/general stress protein Ctc [K02897]
- rpmA (NXY11_02635): 50S ribosomal protein L27 [K02899]
- rpmB (NXY11_07545): 50S ribosomal protein L28 [K02902]
- rpmC (NXY11_26040): 50S ribosomal protein L29 [K02904]
- rpmD (NXY11_26090): 50S ribosomal protein L30 [K02907]
- NXY11_14400: type B 50S ribosomal protein L31 [K02909]
- rpmF (NXY11_25475): 50S ribosomal protein L32 [K02911]
- rpmG (NXY11_07540): 50S ribosomal protein L33 [K02913]
- rpmH (NXY11_18765): 50S ribosomal protein L34 [K02914]
- rpmI (NXY11_06740): 50S ribosomal protein L35 [K02916]
- ykgO (NXY11_26115): type B 50S ribosomal protein L36 [K02919]
- NXY11_26335: 16S ribosomal RNA [K01977]
- NXY11_01995: 16S ribosomal RNA [K01977]
- NXY11_19650: 16S ribosomal RNA [K01977]
- NXY11_00850: 23S ribosomal RNA [K01980]
- NXY11_25450: 23S ribosomal RNA [K01980]
- rrf (NXY11_00855): 5S ribosomal RNA [K01985]

Name of this pathway: Ribosome - Parabacteroides faecis
KEGG pathway pfai03010
Class: Genetic Information Processing > Translation
